# Cysteine and methionine metabolism - Alcaligenes aquatilis
KEGG pathway aaqu00270
Organism: Alcaligenes aquatilis (Prokaryotes > Bacteria > Betaproteobacteria > Alcaligenes)
Projected from a reference pathway through KEGG orthologs, so not all of it need apply to this organism.
Class: Metabolism > Amino acid metabolism

Cysteine and methionine are sulfur-containing amino acids. Cysteine is synthesized from serine through different pathways in different organism groups. In bacteria and plants, cysteine is converted from serine (via acetylserine) by transfer of hydrogen sulfide. In animals, methionine-derived homocysteine is used as sulfur source and its condensation product with serine (cystathionine) is converted to cysteine. Cysteine is metabolized to pyruvate in multiple routes. Methionine is an essential amino acid, which animals cannot synthesize. In bacteria and plants, methionine is synthesized from aspartate. S-Adenosylmethionine (SAM), synthesized from methionine and ATP, is a methyl group donor in many important transfer reactions including DNA methylation for regulation of gene expression. SAM may also be used to regenerate methionine in the methionine salvage pathway.

Methionine biosynthesis, aspartate => homoserine => methionine (module M00017, partly present)
1. L-Aspartate => 4-Phospho-L-aspartate. ATP + L-Aspartate <=> ADP + 4-Phospho-L-aspartate (R00480, EC 2.7.2.4). Catalysed by aspartate kinase: D3M96_06185.
2. 4-Phospho-L-aspartate => L-Aspartate 4-semialdehyde. L-Aspartate 4-semialdehyde + Orthophosphate + NADP+ <=> 4-Phospho-L-aspartate + NADPH + H+ (R02291, EC 1.2.1.11). Catalysed by aspartate-semialdehyde dehydrogenase: asd (D3M96_11610).
3. L-Aspartate 4-semialdehyde <=> L-Homoserine. L-Homoserine + NAD+ <=> L-Aspartate 4-semialdehyde + NADH + H+ (R01773, EC 1.1.1.3). Catalysed by homoserine dehydrogenase: D3M96_06800. Alternatively: L-Homoserine + NADP+ <=> L-Aspartate 4-semialdehyde + NADPH + H+ (R01775, EC 1.1.1.3). Catalysed by homoserine dehydrogenase: D3M96_06800.
4. L-Homoserine <=> O-Succinyl-L-homoserine. Succinyl-CoA + L-Homoserine <=> CoA + O-Succinyl-L-homoserine (R01777, EC 2.3.1.46). Catalysed by homoserine O-acetyltransferase/O-succinyltransferase: D3M96_01690.
5. O-Succinyl-L-homoserine => L-Cystathionine. Reaction R03260. No gene is listed for this step.
6. From the product of step 3: L-Homoserine => O-Phospho-L-homoserine. Reaction R01771. No gene is listed for this step.
7. O-Phospho-L-homoserine => L-Cystathionine. Reaction R13363. No gene is listed for this step.
8. L-Cystathionine => L-Homocysteine. L-Cystathionine + H2O <=> L-Homocysteine + Ammonia + Pyruvate (R01286, EC 4.4.1.13). Catalysed by cysteine-S-conjugate beta-lyase: metC (D3M96_00595), metC (D3M96_08485).
9. L-Homocysteine => L-Methionine. 5-Methyltetrahydrofolate + L-Homocysteine <=> Tetrahydrofolate + L-Methionine (R00946, EC 2.1.1.13). Catalysed by 5-methyltetrahydrofolate--homocysteine methyltransferase: D3M96_17270. Alternatively: 5-Methyltetrahydropteroyltri-L-glutamate + L-Homocysteine <=> Tetrahydropteroyltri-L-glutamate + L-Methionine (R04405, EC 2.1.1.14). Catalysed by 5-methyltetrahydropteroyltriglutamate--homocysteine methyltransferase: D3M96_09160, D3M96_09170, D3M96_11815.

Methionine degradation (module M00035, partly present)
1. L-Methionine => S-Adenosyl-L-methionine. Orthophosphate + Diphosphate + S-Adenosyl-L-methionine <=> ATP + L-Methionine + H2O (R00177, EC 2.5.1.6). Catalysed by S-adenosylmethionine synthetase: D3M96_01895.
2. S-Adenosyl-L-methionine => S-Adenosyl-L-homocysteine. S-Adenosyl-L-methionine + DNA cytosine <=> S-Adenosyl-L-homocysteine + 5-Methylcytosine in DNA (R04858, EC 2.1.1.37). Catalysed by DNA (cytosine-5)-methyltransferase 1: D3M96_05415, D3M96_14425, D3M96_02975.
3. S-Adenosyl-L-homocysteine => L-Homocysteine. S-Adenosyl-L-homocysteine + H2O <=> Adenosine + L-Homocysteine (R00192, EC 3.13.2.1). Catalysed by adenosylhomocysteinase: D3M96_01900.
4. L-Serine + L-Homocysteine => L-Cystathionine. Reaction R01290. No gene is listed for this step.

Further reactions
- S-Adenosylmethioninamine => 5'-Methylthioadenosine. S-Adenosylmethioninamine + Putrescine <=> 5'-Methylthioadenosine + Spermidine (R01920, EC 2.5.1.16). Catalysed by spermidine synthase: D3M96_13035.
- 5'-Methylthioadenosine => 5-Methylthio-D-ribose. 5'-Methylthioadenosine + H2O <=> Adenine + 5-Methylthio-D-ribose (R01401, EC 3.2.2.9). Catalysed by adenosylhomocysteine nucleosidase: D3M96_17320.
- 5'-Methylthioadenosine => S-Methyl-5-thio-D-ribose 1-phosphate. 5'-Methylthioadenosine + Orthophosphate <=> Adenine + S-Methyl-5-thio-D-ribose 1-phosphate (R01402, EC 2.4.2.28). Catalysed by purine-nucleoside/S-methyl-5'-thioadenosine phosphorylase / adenosine deaminase: pgeF (D3M96_06590).
- 4-Methylthio-2-oxobutanoic acid => L-Methionine. 4-Methylthio-2-oxobutanoic acid + L-Glutamate <=> L-Methionine + 2-Oxoglutarate (R07396, EC 2.6.1.57). Catalysed by aromatic-amino-acid transaminase: D3M96_08960, D3M96_19035.
- S-Adenosyl-L-homocysteine => S-Ribosyl-L-homocysteine. S-Adenosyl-L-homocysteine + H2O <=> S-Ribosyl-L-homocysteine + Adenine (R00194, EC 3.2.2.9). Catalysed by adenosylhomocysteine nucleosidase: D3M96_17320.
- L-Serine <=> O-Acetyl-L-serine. L-Serine + Acetyl-CoA <=> O-Acetyl-L-serine + CoA (R00586, EC 2.3.1.30). Catalysed by serine O-acetyltransferase: D3M96_13680.
- Methanethiol => L-Methionine. O-Acetyl-L-homoserine + Methanethiol <=> L-Methionine + Acetate (R00651, EC 2.5.1.49). Catalysed by O-acetylhomoserine (thiol)-lyase: D3M96_15860, D3M96_12110.
- 5'-Methylthioadenosine => 5'-S-Methyl-5'-thioinosine. 5'-Methylthioadenosine + H2O <=> 5'-S-Methyl-5'-thioinosine + Ammonia (R09660, EC 3.5.4.31). Catalysed by 5-methylthioadenosine/S-adenosylhomocysteine deaminase: D3M96_01500, D3M96_09830.
- S-Inosyl-L-homocysteine => S-Adenosyl-L-homocysteine. S-Adenosyl-L-homocysteine + H2O <=> S-Inosyl-L-homocysteine + Ammonia (R00193, EC 3.5.4.28). Catalysed by 5-methylthioadenosine/S-adenosylhomocysteine deaminase: D3M96_01500, D3M96_09830.
- L-Homoserine => O-Acetyl-L-homoserine. Acetyl-CoA + L-Homoserine <=> CoA + O-Acetyl-L-homoserine (R01776, EC 2.3.1.31). Catalysed by homoserine O-acetyltransferase/O-succinyltransferase: D3M96_01690.
- O-Acetyl-L-homoserine => L-Homocysteine. O-Acetyl-L-homoserine + Hydrogen sulfide <=> L-Homocysteine + Acetate (R01287, EC 2.5.1.49). Catalysed by O-acetylhomoserine (thiol)-lyase: D3M96_15860, D3M96_12110.
- O-Acetyl-L-homoserine => L-Homocysteine. O-Acetyl-L-homoserine + Thiosulfate + Thioredoxin + H+ <=> L-Homocysteine + Sulfite + Thioredoxin disulfide + Acetate (R02026). Catalysed by O-acetylhomoserine (thiol)-lyase: D3M96_15860, D3M96_12110.
- 2-Oxobutanoate <=> (S)-2-Aminobutanoate. (S)-2-Aminobutanoate + 2-Oxoglutarate <=> 2-Oxobutanoate + L-Glutamate (R10991, EC 2.6.1.42). Catalysed by branched-chain amino acid aminotransferase: D3M96_01455.
- (S)-2-Aminobutanoate => gamma-L-Glutamyl-L-2-aminobutyrate. ATP + L-Glutamate + (S)-2-Aminobutanoate <=> ADP + Orthophosphate + gamma-L-Glutamyl-L-2-aminobutyrate (R10993, EC 6.3.2.2). Catalysed by glutamate---cysteine ligase: D3M96_01675.
- gamma-L-Glutamyl-L-2-aminobutyrate => Ophthalmate. ATP + gamma-L-Glutamyl-L-2-aminobutyrate + Glycine <=> ADP + Orthophosphate + Ophthalmate (R10994, EC 6.3.2.3). Catalysed by glutathione synthase: D3M96_09900.
- L-Cysteine <=> Pyruvate. L-Cysteine + H2O <=> Hydrogen sulfide + Pyruvate + Ammonia (R00782, EC 4.4.1.13). Catalysed by cysteine-S-conjugate beta-lyase: metC.
- 3-Sulfino-L-alanine => 3-Sulfinylpyruvate. 3-Sulfino-L-alanine + 2-Oxoglutarate <=> 3-Sulfinylpyruvate + L-Glutamate (R02619, EC 2.6.1.1). Catalysed by aspartate aminotransferase: D3M96_00175.
- Mercaptopyruvate => Pyruvate. Mercaptopyruvate + Thioredoxin <=> Hydrogen sulfide + Pyruvate + Thioredoxin disulfide (R03105, EC 2.8.1.2). Catalysed by thiosulfate/3-mercaptopyruvate sulfurtransferase: D3M96_06720, D3M96_15430.
- L-Cysteine <=> Mercaptopyruvate. L-Cysteine + 2-Oxoglutarate <=> Mercaptopyruvate + Glutamate (R00896, EC 2.6.1.1). Catalysed by aspartate aminotransferase: D3M96_00175.
- L-Cysteate <=> 3-Sulfopyruvate. L-Cysteate + 2-Oxoglutarate <=> 3-Sulfopyruvate + L-Glutamate (R02433, EC 2.6.1.1). Catalysed by aspartate aminotransferase: D3M96_00175.
- L-Cystine => Thiocysteine. L-Cystine + H2O <=> Pyruvate + Ammonia + Thiocysteine (R02408, EC 4.4.1.13). Catalysed by cysteine-S-conjugate beta-lyase: metC.
- L-Serine => Dehydroalanine. L-Serine <=> Dehydroalanine + H2O (R00590, EC 4.3.1.17). Catalysed by L-serine/L-threonine ammonia-lyase: D3M96_19705.
- O-Phospho-L-serine <=> 3-Phosphonooxypyruvate. O-Phospho-L-serine + 2-Oxoglutarate <=> 3-Phosphonooxypyruvate + L-Glutamate (R04173, EC 2.6.1.52). Catalysed by phosphoserine aminotransferase: D3M96_12840, D3M96_14940.
- 3-Phosphonooxypyruvate <=> 3-Phospho-D-glycerate. 3-Phospho-D-glycerate + NAD+ <=> 3-Phosphonooxypyruvate + NADH + H+ (R01513, EC 1.1.1.95). Catalysed by D-3-phosphoglycerate dehydrogenase / 2-oxoglutarate reductase: D3M96_04020.
- O-Acetyl-L-serine => S-Sulfo-L-cysteine. O-Acetyl-L-serine + Thiosulfate <=> S-Sulfo-L-cysteine + Acetate (R03132, EC 2.5.1.144). Catalysed by S-sulfo-L-cysteine synthase (O-acetyl-L-serine-dependent): cysM (D3M96_12780).
- (2R)-3-Sulfolactate <=> 3-Sulfopyruvate. (2R)-3-Sulfolactate + NAD+ <=> 3-Sulfopyruvate + NADH + H+ (R07136, EC 1.1.1.37). Catalysed by malate dehydrogenase: D3M96_06445.

Compounds on the reference map, across all species
S-Adenosyl-L-methionine; S-Adenosyl-L-homocysteine; Pyruvate; L-Alanine; L-Aspartate; Glutathione; Sulfate; L-Serine; L-Methionine; Sulfite; L-Cysteine; 2-Oxobutanoate; L-Homocysteine; 5'-Methylthioadenosine; 3-Phospho-D-glycerate; L-Homoserine; Hydrogen sulfide; Methanethiol; L-Aspartate 4-semialdehyde; L-Cystine; L-Cysteate; 3-Sulfino-L-alanine; D-Cysteine; Mercaptopyruvate; O-Acetyl-L-serine; O-Phospho-L-serine; O-Acetyl-L-homoserine; O-Succinyl-L-homoserine; S-Adenosylmethioninamine; 4-Methylthio-2-oxobutanoic acid; 1-Aminocyclopropane-1-carboxylate; L-Homocystine; Thiocysteine; Dehydroalanine; L-Cystathionine; (S)-2-Aminobutanoate; L-Methionine S-oxide; 4-Phospho-L-aspartate; 5-Methylthio-D-ribose; N-Formylmethionine; 3-Phosphonooxypyruvate; S-Inosyl-L-homocysteine; S-Ribosyl-L-homocysteine; S-Methyl-5-thio-D-ribose 1-phosphate; S-Methyl-5-thio-D-ribulose 1-phosphate; Nicotianamine; Aminoacyl-L-methionine; S-Glutathionyl-L-cysteine; 3-Sulfinylpyruvate; 3-Sulfopyruvate; 3-Mercaptolactate; S-Sulfo-L-cysteine; Ethylene; 3-(Methylthio)propanoate; Sulfur dioxide; 1-Deoxy-D-xylulose 5-phosphate; HSO3-; (S)-3-Sulfolactate; (2R)-3-Sulfolactate; 1,2-Dihydroxy-5-(methylthio)pent-1-en-3-one; 2,3-Diketo-5-methylthiopentyl-1-phosphate; 2-Hydroxy-3-keto-5-methylthiopentenyl-1-phosphate; N-Acyl-L-homoserine lactone; 5'-S-Methyl-5'-thioinosine; gamma-L-Glutamyl-L-2-aminobutyrate; Ophthalmate; S-Methyl-1-thio-D-xylulose 5-phosphate

Related pathways
- Glycolysis / Gluconeogenesis; Alanine, aspartate and glutamate metabolism; Glycine, serine and threonine metabolism; Valine, leucine and isoleucine biosynthesis; Taurine and hypotaurine metabolism; Glutathione metabolism; Pyruvate metabolism; Propanoate metabolism; Pantothenate and CoA biosynthesis; Terpenoid backbone biosynthesis; Sulfur metabolism
